L-phenylalanine biosynthesis in Deinococcus phoenicis

Class: Amino-acid biosynthesis. Proteins placed by automatic annotation (unreviewed entries).

Sub-pathway: phenylpyruvate from prephenate
Step 1 of 1: prephenate dehydratase (EC 4.2.1.51). Genes: DEIPH_ctg025orf0048 (A0A016QPZ0)
  prephenate + H(+) = 3-phenylpyruvate + CO2 + H2O [RHEA:21648]
